Organism: Homo sapiens
Category: Metabolite Pathway / Metabolic

Description
9-(5-pentylfuran-2-yl)nonanoylcarnitine is an acylcarnitine. The general role of acylcarnitines is to transport acyl-groups, organic acids and fatty acids, from the cytoplasm into the mitochondria so that they can be broken down to produce energy. As part of this process, 9-(5-pentylfuran-2-yl)nonanoic acid is first transported into the cell via the long-chain fatty acid transport protein 1 (FATP1). Once inside the cell it undergoes a reaction to form an acyl-CoA derivative called 9-(5-pentylfuran-2-yl)nonanoyl-CoA. This reaction is facilitated by the long-chain fatty-acid CoA ligase 1 protein, which adds a CoA moiety to appropriate acyl groups. Many acyl-CoA groups will then further react with other zwitterionic compounds such as carnitine (to form acylcarnitines) and amino acids (to form acyl amides). The carnitine needed to form acylcarnitines inside the cell is transported into the cell by the organic cation/carnitine transporter 2. In forming an acylcarnitine derivative, 9-(5-pentylfuran-2-yl)nonanoyl-CoA reacts with L-carnitine to form 9-(5-pentylfuran-2-yl)nonanoylcarnitine. This reaction is catalyzed by carnitine O-palmitoyltransferase. This enzyme resides in the mitochondrial outer membrane. While this reaction takes place, the 9-(5-pentylfuran-2-yl)nonanoylcarnitine is moved into the mitochondrial intermembrane space. Following the reaction, the newly synthesized acylcarnitine is transported into the mitochondrial matrix by a mitochondrial carnitine/acylcarnitine carrier protein found in the mitochondrial inner membrane. Once in the matrix, 9-(5-pentylfuran-2-yl)nonanoylcarnitine can react with the carnitine O-palmitoyltransferase 2 enzyme found in the mitochondrial inner membrane to once again form 9-(5-pentylfuran-2-yl)nonanoyl-CoA and L-carnitine. 9-(5-pentylfuran-2-yl)nonanoyl-CoA then enters into the mitochondrial beta-oxidation pathway to form aceytl-CoA. Acetyl-CoA can go on to enter the TCA cycle, or it can react with L-carnitine to form L-acetylcarnitine in a reaction catalyzed by Carnitine O-acetyltransferase. This reaction can occur in both directions, and L-acetylcarnitine and CoA can react to form acetyl-CoA and L-carnitine in certain circumstances. Finally, acetyl-CoA in the cytosol can be catalyzed by acetyl-CoA carboxylase 1 to form malonyl-CoA, which inhibits the action of carnitine O-palmitoyltransferase 1, thereby preventing 9-(5-pentylfuran-2-yl)nonanoylcarnitine from forming and thereby preventing it from being transported into the mitochondria.

Reactions among these elements
1. Malonyl-CoA => Acetyl-CoA + Carbon dioxide; catalysed by Malonyl-CoA decarboxylase, mitochondrial (MLYCD)
2. Acetyl-CoA + L-Carnitine <=> L-Acetylcarnitine + Coenzyme A; catalysed by Carnitine O-acetyltransferase (CRAT)
3. L-Acetylcarnitine + L-Carnitine => Acetyl-CoA + Coenzyme A; catalysed by Carnitine O-acetyltransferase (CRAT)
4. Acetyl-CoA => Malonyl-CoA; catalysed by Acetyl-CoA carboxylase 1 (ACACA)

Proteins
Carnitine O-palmitoyltransferase 1, liver isoform (CPT1A, P50416); Long-chain fatty acid transport protein 1 (SLC27A1, Q6PCB7); Mitochondrial carnitine/acylcarnitine carrier protein (SLC25A20, O43772); Long-chain-fatty-acid--CoA ligase 1 (ACSL1, P33121); Acetyl-CoA carboxylase 1 (ACACA, Q13085); Malonyl-CoA decarboxylase, mitochondrial (MLYCD, O95822); Carnitine O-palmitoyltransferase 2, mitochondrial (CPT2, P23786); Carnitine O-acetyltransferase (CRAT, P43155); Transporter

Genes in the diagram
SLC22A5

Compounds and other labels in the diagram
9-(5-pentylfuran-2-yl)nonanoic acid; Acetyl-CoA; Adenosine monophosphate; Adenosine triphosphate; Biotin; Carbon dioxide; Coenzyme A; Fatty Acids; L-Acetylcarnitine; L-Carnitine; Magnesium; Malonyl-CoA; Manganese; Pyrophosphate

References
PMID 1607358, PMID 8584017, PMID 14702039, PMID 12189492, PMID 7892212

Pathway: Acylcarnitine 9-(5-pentylfuran-2-yl)nonanoylcarnitine (SMP0123527, PW124983)